L-valine biosynthesis in Methylocucumis oryzae

Class: Amino-acid biosynthesis. Proteins placed by automatic annotation (unreviewed entries).

Sub-pathway: L-valine from pyruvate
Step 1 of 4: acetolactate synthase (EC 2.2.1.6). Genes: VZ94_13045 (A0A0F3IHA1)
  2 pyruvate + H(+) = (2S)-2-acetolactate + CO2 [RHEA:25249]
Step 3 of 4: dihydroxy-acid dehydratase (EC 4.2.1.9). Genes: ilvD (VZ94_08800, A0A0F3IJH6)
  (2R,3R)-2,3-dihydroxy-3-methylpentanoate = (S)-3-methyl-2-oxopentanoate + H2O [RHEA:27694]
  (2R)-2,3-dihydroxy-3-methylbutanoate = 3-methyl-2-oxobutanoate + H2O [RHEA:24809]
Step 4 of 4: branched-chain-amino-acid transaminase (EC 2.6.1.42). Genes: ilvE (VZ94_08095, A0A0F3IK53)
  L-valine + 2-oxoglutarate = 3-methyl-2-oxobutanoate + L-glutamate [RHEA:24813]
  L-isoleucine + 2-oxoglutarate = (S)-3-methyl-2-oxopentanoate + L-glutamate [RHEA:24801]
  L-leucine + 2-oxoglutarate = 4-methyl-2-oxopentanoate + L-glutamate [RHEA:18321]
